Glucan Metabolism in Microtetraspora glauca NBRC 14761
Subsystem of EMBL GEMs Microtetraspora glauca NBRC 14761, a genome-scale metabolic model of Microtetraspora glauca NBRC 14761. It holds 5 reactions and 4 genes.
The model file names no subsystems; reactions are grouped by the subsystem or pathway that their identifiers have in BiGG, VMH, KEGG or MetaCyc, so a group may be only a fragment of its pathway.

1. Glucan hydrolysis by beta-1,4- and beta-1,3 glucosidase (GLS)
   3 H2O + Beta-1,3/1,4-glucan (Barley, n=4, Glc beta1->3,4 Glc) → 4 D-Glucose  (cytosol)
   Genes: WP_061252864.1 or WP_061257383.1 or WP_082776473.1

2. Glucan hydrolysis by beta-1,4- and beta-1,3 glucosidase (GLS2)
   5 H2O + Beta-1,3/1,4-glucan (Barley, n=6, Glc beta1->3,4 Glc) → 6 D-Glucose  (cytosol)
   Genes: WP_061252864.1 or WP_061257383.1 or WP_082776473.1

3. Glucan hydrolysis by beta-1,4- and beta-1,3 glucosidase (GLS2e)
   249 H2O + Beta-1,3/1,4-glucan (Barley, n=1500, Glc beta1->3,4 Glc) → 250 Beta-1,3/1,4-glucan (Barley, n=6, Glc beta1->3,4 Glc)  (extracellular space)
   Genes: WP_061261347.1

4. Glucan hydrolysis by beta-1,4- and beta-1,3 glucosidase (GLS3e)
   309 H2O + Beta-1,3/1,4-glucan (Barley, n=1500, Glc beta1->3,4 Glc) → 180 Beta-1,3/1,4-glucan (Barley, n=4, Glc beta1->3,4 Glc) + 130 Beta-1,3/1,4-glucan (Barley, n=6, Glc beta1->3,4 Glc)  (extracellular space)
   Genes: WP_061261347.1

5. Glucan hydrolysis by beta-1,4- and beta-1,3 glucosidase (GLSe)
   374 H2O + Beta-1,3/1,4-glucan (Barley, n=1500, Glc beta1->3,4 Glc) → 375 Beta-1,3/1,4-glucan (Barley, n=4, Glc beta1->3,4 Glc)  (extracellular space)
   Genes: WP_061261347.1

Genes: WP_061252864.1, WP_061257383.1, WP_082776473.1, WP_061261347.1